Amino acid metabolism > biosynthesis > pyruvate family > pyruvate-derived amino acids > leucine > isopropylmalate isomerase heterodimer > large subunit
Chara braunii, MapMan bin assignment (PLAZA 5.0)

Identifier: 4.1.3.2.5.2.1
Parent bin: Amino acid metabolism > biosynthesis > pyruvate family > pyruvate-derived amino acids > leucine > isopropylmalate isomerase heterodimer

Genes assigned to this bin (1):
- CBR_g53549
